Organism: Digitaria exilis
Source: MapMan bin assignment (PLAZA 5.0)

Genes assigned to this bin (2):
- Dexi5A01G0022040
- Dexi5B01G0022140

MapMan bin: Multi-process regulation > UPR (Unfolded Protein Response) signalling > S1P/S2P-bZIP17/28 pathway > transcription factor protease (S2P)
Identifier: 27.11.2.2
Parent bin: Multi-process regulation > UPR (Unfolded Protein Response) signalling > S1P/S2P-bZIP17/28 pathway
